# Protein export - Leuresthes tenuis (California grunion)
KEGG pathway ltu03060
Organism: Leuresthes tenuis (California grunion) (Eukaryotes > Animals > Fishes > other Teleostei)
Projected from a reference pathway through KEGG orthologs, so not all of it need apply to this organism.
Only part of this genome's gene assignments is listed here.
Class: Genetic Information Processing > Folding, sorting and degradation

## Genes
* get3 (140305515): arsenite/tail-anchored protein-transporting ATPase [K01551; EC 7.3.2.7, 7.3.-.-]
* srp19 (140309333): signal recognition particle subunit SRP19 [K03105]
* srp72 (140317686): signal recognition particle subunit SRP72 [K03108]
* srp9 (140267368): signal recognition particle subunit SRP9 [K03109]
* sec61b (140316487): protein transport protein SEC61 subunit beta [K09481]
* hspa5 (140276953): endoplasmic reticulum chaperone BiP [K09490; EC 5.6.1.10]
* 140276954: endoplasmic reticulum chaperone BiP [K09490; EC 5.6.1.10]
* sec63 (140266863): translocation protein SEC63 [K09540]
* immp1l (140301798): mitochondrial inner membrane protease subunit 1 [K09647; EC 3.4.21.-]
* immp2l (140307554): mitochondrial inner membrane protease subunit 2 [K09648; EC 3.4.21.-]
* sec61a1a (140303475): protein transport protein SEC61 subunit alpha [K10956]
* 140303800: protein transport protein SEC61 subunit alpha [K10956]
* srprb (140314250): signal recognition particle receptor subunit beta [K12272]
* sec62 (140268400): translocation protein SEC62 [K12275]
* spcs3 (140304867): signal peptidase complex subunit 3 [K12948; EC 3.4.-.-]
* srpra (140314562): signal recognition particle receptor subunit alpha [K13431]
* sgta (140311476): small glutamine-rich tetratricopeptide repeat-containing protein alpha [K16365]
* get4 (140278749): Golgi to ER traffic protein 4 [K23387]
* ubl4a (140310056): ubiquitin-like protein 4 [K23388]
* bag6 (140315915): large proline-rich protein BAG6 [K23390]
